Pathway: Cyanoamino acid metabolism - Staphylococcus epidermidis RP62A (MRSE)
KEGG pathway ser00460
Organism: Staphylococcus epidermidis RP62A (MRSE) (Prokaryotes > Bacteria > Bacilli > Staphylococcus)
The steps and any description are KEGG's general ones. This genome's genes are matched to them by orthology.
Class: Metabolism > Metabolism of other amino acids

Reactions:
* L-Asparagine => L-Aspartate. L-Asparagine + H2O <=> L-Aspartate + Ammonia (R00485, EC 3.5.1.1). Catalysed by L-asparaginase: ansA (SERP1046).
* 3-Cyano-L-alanine => gamma-Glutamyl-beta-cyanoalanine. 3-Cyano-L-alanine + L-Glutamate <=> gamma-Glutamyl-beta-cyanoalanine + H2O (R03970, EC 2.3.2.2). Catalysed by gamma-glutamyltranspeptidase / glutathione hydrolase: dep (SERP2103).
* 3-Aminopropiononitrile => gamma-Glutamyl-beta-aminopropiononitrile. 3-Aminopropiononitrile + L-Glutamate <=> gamma-Glutamyl-beta-aminopropiononitrile + H2O (R03971, EC 2.3.2.2). Catalysed by gamma-glutamyltranspeptidase / glutathione hydrolase: dep.
* Glycine <=> L-Serine. 5,10-Methylenetetrahydrofolate + Glycine + H2O <=> Tetrahydrofolate + L-Serine (R00945, EC 2.1.2.1). Catalysed by glycine hydroxymethyltransferase: glyA (SERP1719).
